# D-Amino acid metabolism - Thermogutta terrifontis
KEGG pathway ttf00470
Organism: Thermogutta terrifontis (Prokaryotes > Bacteria > Planctomycetota > Thermogutta)
Projected from a reference pathway through KEGG orthologs, so not all of it need apply to this organism.
Class: Metabolism > Metabolism of other amino acids

[Reactions]
* D-Alanine => D-Alanyl-D-alanine. ATP + 2 D-Alanine <=> ADP + Orthophosphate + D-Alanyl-D-alanine (R01150, EC 6.3.2.4). Catalysed by D-alanine-D-alanine ligase: THTE_0345, THTE_0346.
* D-Glutamine => D-Glutamate. D-Glutamine + H2O <=> D-Glutamate + Ammonia (R01579, EC 3.5.1.2). Catalysed by phosphoribosylformylglycinamidine synthase subunit PurQ / glutaminase: THTE_0188.
* LL-2,6-Diaminoheptanedioate <=> meso-2,6-Diaminoheptanedioate (R02735, EC 5.1.1.7). Catalysed by diaminopimelate epimerase: THTE_2008.
* meso-2,6-Diaminoheptanedioate => L-Lysine. meso-2,6-Diaminoheptanedioate <=> L-Lysine + CO2 (R00451, EC 4.1.1.20). Catalysed by diaminopimelate decarboxylase: THTE_3475.
